Phosphotransferase system (PTS) - Tsukamurella paurometabola
KEGG pathway tpr02060
Organism: Tsukamurella paurometabola (Prokaryotes > Bacteria > Actinomycetota > Tsukamurella)
Projected from a reference pathway through KEGG orthologs, so not all of it need apply to this organism.
Class: Environmental Information Processing > Membrane transport

[Interactions and regulation (reference wiring, genes placed by orthology)]
* Key: -> activation, -| inhibition, => induced expression, =| repressed expression, --- binding, -+- dissociation, ..> indirect effect, -/- lost interaction, ... state change.
* Tpau_0183 [ptsI] -> Tpau_0187 [ptsH] (phosphorylation)
* Tpau_0187 [ptsH] -> Tpau_0797 [crr]; Tpau_0795 [nagE] (phosphorylation)
* Tpau_0797 [crr] is linked to D-Glucose 6-phosphate (relation type not given)
* Tpau_0795 [nagE] is linked to N-Acetyl-D-glucosamine 6-phosphate (relation type not given)
* Tpau_0797 [crr] is linked to Maltose 6'-phosphate/D-Glucose 6-phosphate (relation type not given)
* Tpau_0797 [crr] is linked to Arbutin 6-phosphate/Salicin 6-phosphate/6-Phospho-beta-D-glucosyl-(1,4)-D-glucose (relation type not given)
* Tpau_0797 [crr] is linked to N-Acetylmuramic acid 6-phosphate (relation type not given)
* Tpau_0797 [crr] is linked to alpha,alpha'-Trehalose 6-phosphate (relation type not given)
* Tpau_0187 [ptsH] -> Tpau_0186 [fruA] (phosphorylation)
* D-Glucose is linked to Tpau_0797 [crr] (relation type not given)
* Tpau_0185 [fruK] is linked to beta-D-Fructose 1,6-bisphosphate (relation type not given)
* N-Acetyl-D-glucosamine is linked to Tpau_0795 [nagE] (relation type not given)
* Maltose/D-Glucose is linked to Tpau_0797 [crr] (relation type not given)
* Arbutin/Salicin/Cellobiose is linked to Tpau_0797 [crr] (relation type not given)
* alpha,alpha-Trehalose is linked to Tpau_0797 [crr] (relation type not given)
* N-Acetylmuramate is linked to Tpau_0797 [crr] (relation type not given)

[Genes]
* Tpau_0185: 1-phosphofructokinase [K00882; EC 2.7.1.56]
* Tpau_0186: PTS system, fructose subfamily, IIC subunit [K02770; EC 2.7.1.202]
* Tpau_0797: sugar PTS system EIIA component [K02777; EC 2.7.1.-]
* Tpau_0187: phosphocarrier protein HPr [K02784]
* Tpau_0795: Protein-N(pi)-phosphohistidine--sugarphosphotran sferase [K02804; EC 2.7.1.193]
* Tpau_0183: phosphoenolpyruvate-protein phosphotransferase [K08483; EC 2.7.3.9]
